Organism: Oryza sativa Kitaake
Source: MapMan bin assignment (PLAZA 5.0)

Genes assigned to this bin (1):
- OsKitaake01g433600

MapMan bin: Cell cycle organisation > cell cycle control > cyclin-dependent regulation > cyclin-dependent protein kinase complex > catalytic component CDKB
Identifier: 13.1.1.2.2
Parent bin: Cell cycle organisation > cell cycle control > cyclin-dependent regulation > cyclin-dependent protein kinase complex
